Molybdopterin biosynthesis in Naumannella cuiyingiana

Class: Cofactor biosynthesis. Proteins placed by automatic annotation (unreviewed entries).

Member: molybdopterin molybdotransferase (EC 2.10.1.1). Genes: GGQ54_002253 (A0A7Z0D9Y7)
  adenylyl-molybdopterin + molybdate = Mo-molybdopterin + AMP + H(+) [RHEA:35047]
Member: GTP 3',8-cyclase (EC 4.1.99.22). Genes: moaA (GGQ54_002758, A0A7Z0IM28)
  GTP + AH2 + S-adenosyl-L-methionine = (8S)-3',8-cyclo-7,8-dihydroguanosine 5'-triphosphate + 5'-deoxyadenosine + L-methionine + A + H(+) [RHEA:49576]
Member: cyclic pyranopterin monophosphate synthase (EC 4.6.1.17). Genes: moaC (GGQ54_002254, A0A7Z0DAC0)
  (8S)-3',8-cyclo-7,8-dihydroguanosine 5'-triphosphate = cyclic pyranopterin phosphate + diphosphate [RHEA:49580]
Other members. Genes: GGQ54_002255 (A0A7Z0D9Y6)
